Organism: Allolucifera butyrica. Proteins placed by automatic annotation (unreviewed entries).

Sub-pathway: menaquinol from 1,4-dihydroxy-2-naphthoate
Step 1 of 2: 1,4-dihydroxy-2-naphthoate polyprenyltransferase (EC 2.5.1.74). Genes: menA (LUCI_1808, A0A498R8G6)
  an all-trans-polyprenyl diphosphate + 1,4-dihydroxy-2-naphthoate + H(+) = a 2-demethylmenaquinol + CO2 + diphosphate [RHEA:26478]
Step 2 of 2: demethylmenaquinone methyltransferase (EC 2.1.1.163). Genes: menG (LUCI_5139, A0A498REC4)
  a 2-demethylmenaquinol + S-adenosyl-L-methionine = a menaquinol + S-adenosyl-L-homocysteine + H(+) [RHEA:42640]

Not placed at a step:
Member: o-succinylbenzoate synthase (EC 4.2.1.113). Genes: menC (LUCI_3613, A0A498RAC4)
  (1R,6R)-6-hydroxy-2-succinyl-cyclohexa-2,4-diene-1-carboxylate = 2-succinylbenzoate + H2O [RHEA:10196]
Member: o-succinylbenzoate--CoA ligase (EC 6.2.1.26). Genes: menE (LUCI_1328, A0A498R7H2)
  2-succinylbenzoate + ATP + CoA = 2-succinylbenzoyl-CoA + AMP + diphosphate [RHEA:17009]
Member: 2-succinyl-5-enolpyruvyl-6-hydroxy-3-cyclohexene-1-carboxylic-acid synthase (EC 2.2.1.9). Genes: menD (LUCI_1331, A0A498R0Q7)
  isochorismate + 2-oxoglutarate + H(+) = 5-enolpyruvoyl-6-hydroxy-2-succinyl-cyclohex-3-ene-1-carboxylate + CO2 [RHEA:25593]
Member: 2-succinyl-6-hydroxy-2,4-cyclohexadiene-1-carboxylate synthase (EC 4.2.99.20). Genes: menH (LUCI_1330, A0A498R4S1)
  5-enolpyruvoyl-6-hydroxy-2-succinyl-cyclohex-3-ene-1-carboxylate = (1R,6R)-6-hydroxy-2-succinyl-cyclohexa-2,4-diene-1-carboxylate + pyruvate [RHEA:25597]
Member: 1,4-dihydroxy-2-naphthoyl-CoA synthase (EC 4.1.3.36). Genes: menB (LUCI_1329, A0A498R3X9)
  2-succinylbenzoyl-CoA + H(+) = 1,4-dihydroxy-2-naphthoyl-CoA + H2O [RHEA:26562]

Pathway: menaquinone biosynthesis (quinol/quinone metabolism) in Allolucifera butyrica.
